Pathway: Pyruvate metabolism - Phyllobacterium zundukense
KEGG pathway pht00620
Organism: Phyllobacterium zundukense (Prokaryotes > Bacteria > Alphaproteobacteria > Phyllobacterium)
The steps and any description are KEGG's general ones. This genome's genes are matched to them by orthology.
Class: Metabolism > Carbohydrate metabolism

[Pyruvate oxidation, pyruvate => acetyl-CoA (module M00307, complete in this genome)]
Step 1: Pyruvate + Thiamin diphosphate => 2-(alpha-Hydroxyethyl)thiamine diphosphate. Pyruvate + Thiamin diphosphate <=> 2-(alpha-Hydroxyethyl)thiamine diphosphate + CO2 (R00014, EC 1.2.4.1). Catalysed by pyruvate dehydrogenase E1 component subunit alpha: BLM14_08400; pyruvate dehydrogenase E1 component subunit beta: BLM14_08405.
Step 2: 2-(alpha-Hydroxyethyl)thiamine diphosphate + Enzyme N6-(lipoyl)lysine <=> [Dihydrolipoyllysine-residue acetyltransferase] S-acetyldihydrolipoyllysine + Thiamin diphosphate (R03270, EC 1.2.4.1). Catalysed by pyruvate dehydrogenase E1 component subunit alpha: BLM14_08400; pyruvate dehydrogenase E1 component subunit beta: BLM14_08405.
Step 3: [Dihydrolipoyllysine-residue acetyltransferase] S-acetyldihydrolipoyllysine <=> Acetyl-CoA + Enzyme N6-(dihydrolipoyl)lysine. Acetyl-CoA + Enzyme N6-(dihydrolipoyl)lysine <=> CoA + [Dihydrolipoyllysine-residue acetyltransferase] S-acetyldihydrolipoyllysine (R02569, EC 2.3.1.12). Catalysed by pyruvate dehydrogenase E2 component (dihydrolipoyllysine-residue acetyltransferase): BLM14_08410.
  Alternative to steps 1-3: Pyruvate => Acetyl-CoA. Pyruvate + CoA + NAD+ <=> Acetyl-CoA + CO2 + NADH + H+ (R00209, EC 1.2.1.104). Catalysed by pyruvate dehydrogenase E1 component subunit alpha: BLM14_08400; pyruvate dehydrogenase E1 component subunit beta: BLM14_08405; dihydrolipoyl dehydrogenase: BLM14_07855, BLM14_08420, BLM14_19235; pyruvate dehydrogenase E2 component (dihydrolipoyllysine-residue acetyltransferase): BLM14_08410.
Step 4: Enzyme N6-(dihydrolipoyl)lysine <=> Enzyme N6-(lipoyl)lysine. Enzyme N6-(dihydrolipoyl)lysine + NAD+ <=> Enzyme N6-(lipoyl)lysine + NADH + H+ (R07618, EC 1.8.1.4). Catalysed by dihydrolipoyl dehydrogenase: BLM14_07855, BLM14_08420, BLM14_19235.

[CAM (Crassulacean acid metabolism), light (module M00169, complete in this genome)]
Step 1: (S)-Malate <=> Pyruvate + CO2. (S)-Malate + NADP+ <=> Pyruvate + CO2 + NADPH + H+ (R00216, EC 1.1.1.40). Catalysed by malate dehydrogenase (oxaloacetate-decarboxylating)(NADP+): BLM14_06220, BLM14_28500.
Step 2: Pyruvate <=> Phosphoenolpyruvate. ATP + Pyruvate + Orthophosphate <=> AMP + Phosphoenolpyruvate + Diphosphate (R00206, EC 2.7.9.1). Catalysed by pyruvate, orthophosphate dikinase: BLM14_13035.

[Further reactions]
  Oxaloacetate <=> (S)-Malate. (S)-Malate + NAD+ <=> Oxaloacetate + NADH + H+ (R00342, EC 1.1.1.37). Catalysed by malate dehydrogenase: BLM14_19195.
  Phosphoenolpyruvate => Pyruvate. ATP + Pyruvate <=> ADP + Phosphoenolpyruvate (R00200, EC 2.7.1.40). Catalysed by pyruvate kinase: BLM14_00990.
  Acetyl phosphate => Acetate. Acetyl phosphate + H2O <=> Acetate + Orthophosphate (R00317, EC 3.6.1.7). Catalysed by acylphosphatase: BLM14_24100.
  Acetate <=> Acetyl adenylate. ATP + Acetate <=> Diphosphate + Acetyl adenylate (R00316, EC 6.2.1.1). Catalysed by acetyl-CoA synthetase: BLM14_00170.
  Acetyl adenylate <=> Acetyl-CoA. Acetyl adenylate + CoA <=> AMP + Acetyl-CoA (R00236, EC 6.2.1.1). Catalysed by acetyl-CoA synthetase: BLM14_00170.
  Acetyl-CoA => Acetoacetyl-CoA. 2 Acetyl-CoA <=> CoA + Acetoacetyl-CoA (R00238, EC 2.3.1.9). Catalysed by acetyl-CoA C-acetyltransferase: BLM14_00785, BLM14_12745, BLM14_15075.
  Acetyl-CoA => (S)-Malate. (S)-Malate + CoA <=> Acetyl-CoA + H2O + Glyoxylate (R00472, EC 2.3.3.9). Catalysed by malate synthase: BLM14_15835.
  Pyruvate => Oxaloacetate. ATP + Pyruvate + HCO3- <=> ADP + Orthophosphate + Oxaloacetate (R00344, EC 6.4.1.1). Catalysed by pyruvate carboxylase: BLM14_00710.
  Acetyl-CoA => Malonyl-CoA. ATP + Acetyl-CoA + HCO3- <=> ADP + Orthophosphate + Malonyl-CoA (R00742, EC 6.4.1.2). Catalysed by acetyl-CoA carboxylase, biotin carboxylase subunit: BLM14_09845, BLM14_22960; acetyl-CoA carboxylase carboxyl transferase subunit alpha: BLM14_02045; acetyl-CoA carboxylase carboxyl transferase subunit beta: BLM14_18685; acetyl-CoA carboxylase biotin carboxyl carrier protein: BLM14_09840, BLM14_22965.
  Acetyl-CoA <=> Acetate. Acetyl-CoA + Propanoate <=> Acetate + Propanoyl-CoA (R00928, EC 2.8.3.1). Catalysed by propionate CoA-transferase: BLM14_17660.
  Acetyl-CoA => alpha-Isopropylmalate. alpha-Isopropylmalate + CoA <=> Acetyl-CoA + 3-Methyl-2-oxobutanoic acid + H2O (R01213, EC 2.3.3.13). Catalysed by 2-isopropylmalate synthase: BLM14_03860, BLM14_11465.
  (R)-Lactate => Pyruvate. (R)-Lactate + 2 Ferricytochrome c <=> Pyruvate + 2 Ferrocytochrome c + 2 H+ (R00197, EC 1.1.2.4). Catalysed by D-lactate dehydrogenase (cytochrome): BLM14_05005.
  Oxaloacetate <=> Phosphoenolpyruvate. ATP + Oxaloacetate <=> ADP + Phosphoenolpyruvate + CO2 (R00341, EC 4.1.1.49). Catalysed by phosphoenolpyruvate carboxykinase (ATP): BLM14_18755.
  Phosphoenolpyruvate => Pyruvate. Nucleoside triphosphate + Pyruvate <=> NDP + Phosphoenolpyruvate (R02320, EC 2.7.1.40). Catalysed by pyruvate kinase: BLM14_00990.
  (S)-Malate <=> Fumarate. (S)-Malate <=> Fumarate + H2O (R01082, EC 4.2.1.2). Catalysed by fumarate hydratase, class II: BLM14_14050.
  Acetaldehyde <=> Acetate. Acetaldehyde + NAD+ + H2O <=> Acetate + NADH + H+ (R00710, EC 1.2.1.3). Catalysed by aldehyde dehydrogenase (NAD+): BLM14_07945, BLM14_08100, BLM14_14350, BLM14_20655, BLM14_23400.
  Acetaldehyde <=> Acetate. Acetaldehyde + NADP+ + H2O <=> Acetate + NADPH + H+ (R00711, EC 1.2.1.-). Catalysed by aldehyde dehydrogenase: BLM14_08520, BLM14_25745.
  Ethanol <=> Acetaldehyde. Ethanol + NAD+ <=> Acetaldehyde + NADH + H+ (R00754, EC 1.1.1.1). Catalysed by S-(hydroxymethyl)glutathione dehydrogenase / alcohol dehydrogenase: BLM14_16475; alcohol dehydrogenase, propanol-preferring: BLM14_18180.
  (R)-S-Lactoylglutathione => (R)-Lactate. (R)-S-Lactoylglutathione + H2O <=> Glutathione + (R)-Lactate (R01736, EC 3.1.2.6). Catalysed by hydroxyacylglutathione hydrolase: BLM14_02130, BLM14_04075.
  (R)-Lactaldehyde <=> Methylglyoxal. (R)-Lactaldehyde + NAD+ <=> Methylglyoxal + NADH + H+ (R02527, EC 1.1.1.79). Catalysed by glyoxylate/hydroxypyruvate reductase: BLM14_15410, BLM14_20645, BLM14_29335.
  (R)-S-Lactoylglutathione <=> Methylglyoxal. (R)-S-Lactoylglutathione <=> Glutathione + Methylglyoxal (R02530, EC 4.4.1.5). Catalysed by lactoylglutathione lyase: BLM14_10110, BLM14_21590.

[Other genes on the map]
  lldD (BLM14_01720): alpha-hydroxy-acid oxidizing enzyme [K29125; EC 1.1.5.15]
  BLM14_11990: alpha-hydroxy-acid oxidizing enzyme [K29125; EC 1.1.5.15]

[Modules complete in this genome]
  Pyruvate oxidation, pyruvate => acetyl-CoA (M00307)
  CAM (Crassulacean acid metabolism), light (M00169)
